Organism: Solanum tuberosum
Source: MapMan bin assignment (Mercator4 v7, UniTato)

Genes assigned to this bin (1):
- Soltu.DM.04G034990

MapMan bin: 20 > 5 > 3 > 4
Identifier: 20.5.3.4
Parent bin: Cytoskeleton organisation > plastid movement > actin filament reorganisation
